DUMP biosynthesis in Galbitalea soli

Class: Pyrimidine metabolism. Proteins placed by automatic annotation (unreviewed entries).

Sub-pathway: dUMP from dCTP
Step 1 of 1: dCTP deaminase (dUMP-forming) (EC 3.5.4.30). Genes: dcd (G3T37_10895, A0A7C9TSG8)
  dCTP + 2 H2O = dUMP + NH4(+) + diphosphate [RHEA:19205]

Sub-pathway: dUMP from dCTP (dUTP route)
Step 2 of 2: dUTP diphosphatase (EC 3.6.1.23). Genes: dut (G3T37_02720, A0A7C9PLK3)
  dUTP + H2O = dUMP + diphosphate + H(+) [RHEA:10248]
